One subsystem of Pseudomonas chlororaphis (jmcamza/biotech-strains-gems), a genome-scale metabolic model of Pseudomonas chlororaphis: 17 reactions and 22 genes.
The model file names no subsystems; reactions are grouped by the subsystem or pathway that their identifiers have in BiGG, VMH, KEGG or MetaCyc, so a group may be only a fragment of its pathway.

1. Allantoate amidinohydrolase  reversible, EC 3.5.3.4
   Allantoate + H2O ⇌ (-)-Ureidoglycolate + Urea  (cytosol)
   Genes: WP_009050213.1

2. Phosphoribosylpyrophosphate synthetase, EC 2.7.6.1
   ATP + Alpha-D-Ribose 5-phosphate ⇌ AMP + H+ + 5-Phospho-alpha-D-ribose 1-diphosphate  (cytosol)
   Genes: WP_003171603.1 or WP_038632387.1

3. ATP phosphoribosyltransferase, EC 2.4.2.17
   ATP + 5-Phospho-alpha-D-ribose 1-diphosphate → Diphosphate + 1-(5-Phosphoribosyl)-ATP  (cytosol)
   Genes: WP_007929858.1

4. Phosphoribosyl-ATP pyrophosphatase, EC 3.6.1.31
   H2O + 1-(5-Phosphoribosyl)-ATP → H+ + Diphosphate + 1-(5-Phosphoribosyl)-AMP  (cytosol)
   Genes: WP_007925883.1 or WP_009051648.1

5. Phosphoribosyl-AMP cyclohydrolase, EC 3.5.4.19
   H2O + 1-(5-Phosphoribosyl)-AMP → 1-(5-Phosphoribosyl)-5-[(5-phosphoribosylamino)methylideneamino]imidazole-4-carboxamide  (cytosol)
   Genes: WP_007925882.1 or WP_009051648.1

6. 1-(5-phosphoribosyl)-5-[(5-phosphoribosylamino)methylideneamino)imidazole-4-carboxamide isomerase, EC 5.3.1.16
   1-(5-Phosphoribosyl)-5-[(5-phosphoribosylamino)methylideneamino]imidazole-4-carboxamide ⇌ 5-[(5-phospho-1-deoxyribulos-1-ylamino)methylideneamino]-1-(5-phosphoribosyl)imidazole-4-carboxamide  (cytosol)
   Genes: WP_009046525.1

7. Imidazole-glycerol-3-phosphate synthase, EC 4.1.3.-
   L-Glutamine + 5-[(5-phospho-1-deoxyribulos-1-ylamino)methylideneamino]-1-(5-phosphoribosyl)imidazole-4-carboxamide → 5-Amino-1-(5-Phospho-D-ribosyl)imidazole-4-carboxamide + D-erythro-1-(Imidazol-4-yl)glycerol 3-phosphate + L-Glutamate + H+  (cytosol)
   Genes: WP_007921812.1 and WP_009046523.1

8. Imidazoleglycerol-phosphate dehydratase, EC 4.2.1.19
   D-erythro-1-(Imidazol-4-yl)glycerol 3-phosphate → H2O + 3-(Imidazol-4-yl)-2-oxopropyl phosphate  (cytosol)
   Genes: WP_007921806.1

9. Histidinol-phosphate transaminase, EC 2.6.1.9
   L-Glutamate + 3-(Imidazol-4-yl)-2-oxopropyl phosphate → 2-Oxoglutarate + L-Histidinol phosphate  (cytosol)
   Genes: WP_038630616.1

10. Histidinol-phosphatase, EC 3.1.3.15
   H2O + L-Histidinol phosphate → L-Histidinol + Phosphate  (cytosol)
   Genes: WP_016703942.1

11. Histidinol dehydrogenase, EC 1.1.1.23
   H2O + L-Histidinol + 2 Nicotinamide adenine dinucleotide → 3 H+ + L-Histidine + 2 Nicotinamide adenine dinucleotide - reduced  (cytosol)
   Genes: WP_038630615.1

12. Histidase r, EC 4.3.1.3
   L-Histidine → Ammonium + Urocanate  (cytosol)
   Genes: WP_009046567.1 or WP_016704427.1 or WP_038630423.1

13. Urocanase, EC 4.2.1.49
   H2O + Urocanate → 4-Imidazolone-5-propanoate  (cytosol)
   Genes: WP_016704424.1

14. Imidazolonepropionase, EC 3.5.2.7
   H2O + 4-Imidazolone-5-propanoate → H+ + N-Formimidoyl-L-glutamate  (cytosol)
   Genes: WP_038630408.1 or WP_038633554.1

15. Formimidoylglutamase, EC 3.5.3.8
   H+ + H2O + N-Formimidoyl-L-glutamate → L-Glutamate + Formamide  (cytosol)

16. FORGLUIH, EC 3.5.3.13
   2 H+ + H2O + N-Formimidoyl-L-glutamate → Ammonia + N-Formyl-L-glutamate  (cytosol)
   Genes: WP_009046558.1

17. N-Formyl-L-glutamate amidohydrolase, EC 3.5.1.68
   H2O + N-Formyl-L-glutamate → Formate + L-Glutamate + 2 H+  (cytosol)
   Genes: WP_038630409.1

Genes: WP_009050213.1, WP_007929858.1, WP_009046558.1, WP_009046567.1, WP_016704427.1, WP_038630423.1, WP_038630615.1, WP_016703942.1, WP_038630616.1, WP_007921812.1, WP_009046523.1, WP_007921806.1, WP_038630408.1, WP_038633554.1, WP_038630409.1, WP_007925882.1, WP_009051648.1, WP_007925883.1, WP_009046525.1, WP_003171603.1, WP_038632387.1, WP_016704424.1

Subsystem: Histidine metabolism